L-methionine biosynthesis via de novo pathway in Tenuifilum thalassicum

Class: Amino-acid biosynthesis. Proteins placed by automatic annotation (unreviewed entries).

Sub-pathway: L-homoserine from L-aspartate
Step 1 of 3: aspartate kinase (EC 2.7.2.4). Genes: FHG85_04930 (A0A7D3XUL0), FHG85_02165 (A0A7D4BD94)
  L-aspartate + ATP = 4-phospho-L-aspartate + ADP [RHEA:23776]
Step 2 of 3: aspartate-semialdehyde dehydrogenase (EC 1.2.1.11). Genes: asd (FHG85_12625, A0A7D3Y198)
  L-aspartate 4-semialdehyde + phosphate + NADP(+) = 4-phospho-L-aspartate + NADPH + H(+) [RHEA:24284]
Step 3 of 3: homoserine dehydrogenase (EC 1.1.1.3). Genes: FHG85_01685 (A0A7D3XDE2)
  L-homoserine + NADP(+) = L-aspartate 4-semialdehyde + NADPH + H(+) [RHEA:15761]

Sub-pathway: L-methionine from L-homocysteine (MetH route)
Step 1 of 1: methionine synthase (EC 2.1.1.13). Genes: metH (FHG85_01680, A0A7D4CFH1)
  (6S)-5-methyl-5,6,7,8-tetrahydrofolate + L-homocysteine = (6S)-5,6,7,8-tetrahydrofolate + L-methionine [RHEA:11172]

Sub-pathway: O-acetyl-L-homoserine from L-homoserine
Step 1 of 1: homoserine O-acetyltransferase (EC 2.3.1.31). Genes: metX (FHG85_01690, A0A7D3XUF8)
  L-homoserine + acetyl-CoA = O-acetyl-L-homoserine + CoA [RHEA:13701]
